# Cellular respiration > pyruvate oxidation

Organism: Prasinoderma coloniale
Source: MapMan bin assignment (PLAZA 5.0)

Cellular respiration > pyruvate oxidation > mitochondrial pyruvate dehydrogenase complex (7):
- PRCOL_00006564
- PRCOL_00001327
- PRCOL_00002658
- PRCOL_00005279
- PRCOL_00006115
- PRCOL_00002805
- PRCOL_00003595

Identifier: 2.2
Parent bin: Cellular respiration
Child terms with annotated genes: Cellular respiration > pyruvate oxidation > mitochondrial pyruvate dehydrogenase complex (7)
